Thiamine biosynthesis in Bacillus selenitireducens MLS10

Genome GCF_000093085.1 (Bacilli); 8 of 11 orthologous groups present.

- ThiD, Hydroxymethylpyrimidine/phosphomethylpyrimidine kinase (COG0351; EC 2.7.1.49;EC 2.7.4.7): BSEL_RS05385 (WP_013171987.1, 276 aa)
- ThiS, Sulfur carrier protein ThiS (COG2104): BSEL_RS13615 (WP_013173605.1, 66 aa)
- ThiE, Thiamine monophosphate synthase (COG0352; EC 2.5.1.3): BSEL_RS05380 (WP_013171986.1, 216 aa), BSEL_RS17185 (WP_013173607.1, 185 aa)
- ThiG, Thiazole synthase ThiGH, ThiG subunit (COG2022; EC 2.8.1.10): BSEL_RS13610 (WP_041582505.1, 255 aa)
- ThiH, 2-iminoacetate synthase ThiH (COG1060; EC 4.1.99.19): BSEL_RS06050 (WP_013172116.1, 364 aa), BSEL_RS07085 (WP_013172303.1, 368 aa), BSEL_RS09550 (WP_155522722.1, 388 aa), BSEL_RS09555 (WP_013172792.1, 373 aa)
- ThiL, Thiamine monophosphate kinase (COG0611; EC 2.7.4.16): BSEL_RS02930 (WP_013171513.1, 332 aa)
- ThiM, Hydroxyethylthiazole kinase (COG2145; EC 2.7.1.50): BSEL_RS05390 (WP_013171988.1, 269 aa)
- ThiN, Thiamine pyrophosphokinase (COG1564; EC 2.7.6.2): BSEL_RS08715 (WP_013172631.1, 224 aa)
Not found in this genome: ThiC (COG0422), ThiI (COG0301), ThiR (COG1992)
